Proteasomal Pup-dependent pathway in Micromonospora acroterricola

Class: Protein degradation. Proteins placed by automatic annotation (unreviewed entries).

Other members. Genes: pafA (DKT68_11680, A0A317D4S9), prcA (DKT68_11725, A0A317D5Q8), prcB (DKT68_11730, A0A317D9Y9), pup (DKT68_11740, A0A317DAF0)
